Organism: Halarcobacter anaerophilus DSM 24636, genome GCF_006459125.1 (Campylobacterota); 8 of 18 orthologous groups of one pathway present.

- GpsA, Glycerol-3-phosphate dehydrogenase (COG0240; EC 1.1.1.94): AANAER_RS00705 (WP_129081353.1, 297 aa)
- Dxr, 1-deoxy-D-xylulose 5-phosphate reductoisomerase (COG0743; EC 1.1.1.267): AANAER_RS01535 (WP_129081476.1, 355 aa)
- IspA, Geranylgeranyl pyrophosphate synthase (COG0142; EC 2.5.1.10): AANAER_RS02790 (WP_129082322.1, 298 aa), AANAER_RS03080 (WP_129082370.1, 287 aa)
- IspD, 2-C-methyl-D-erythritol 4-phosphate cytidylyltransferase (COG1211; EC 2.7.7.60): AANAER_RS01185 (WP_129081425.1, 374 aa)
- IspE, 4-diphosphocytidyl-2-C-methyl-D-erythritol 2-phosphate synthase (COG1947; EC 2.7.1.148): AANAER_RS02015 (WP_129082700.1, 254 aa)
- IspF, 2-C-methyl-D-erythritol 2,4-cyclodiphosphate synthase (COG0245; EC 4.6.1.12): AANAER_RS01185 (WP_129081425.1, 374 aa)
- IspG, 4-hydroxy-3-methylbut-2-enyl diphosphate synthase IspG/GcpE (COG0821; EC 1.17.7.1;EC 1.17.7.3): AANAER_RS04410 (WP_129082806.1, 356 aa)
- IspH, 4-Hydroxy-3-methylbut-2-enyl diphosphate reductase IspH (COG0761; EC 1.17.7.4): AANAER_RS02180 (WP_044416384.1, 277 aa)
Not found in this genome: GlpA (COG0578), DAK1 (COG2376), GldA (COG0371), PksG (COG3425), HMG1 (COG1257), ERG12 (COG1577), ERG8 (COG3890), MVD1 (COG3407), Idi (COG1443), LldD (COG1304)

Pathway or system: Isoprenoid biosynthesis.
